Organism: Arabidopsis thaliana
Source: MapMan bin assignment (MapMan store resource 532)

Genes assigned to this bin (9):
FDM5, AT4G01780, IDN2, FDM1, FDM4, FDM2, AT4G01180, FDM3, AT5G59390

MapMan bin: Chromatin organisation > DNA methylation > RNA-directed DNA methylation (RdDM) pathway > regulatory protein (IDN/IDP)
Identifier: 12.5.1.3
Parent bin: Chromatin organisation > DNA methylation > RNA-directed DNA methylation (RdDM) pathway
